A KEGG organism pathway
Organism: Achromobacter sp. B7 (Prokaryotes > Bacteria > Betaproteobacteria > Achromobacter)
Projected from a reference pathway through KEGG orthologs, so not all of it need apply to this organism.

[Genes]
  recJ (DVB37_15865): single-stranded-DNA-specific exonuclease RecJ [K07462; EC 3.1.-.-]
  ssb (DVB37_27490): single-stranded DNA-binding protein [K03111]
  recO (DVB37_06045): DNA repair protein RecO [K03584]
  recR (DVB37_21120): recombination protein RecR [K06187]
  recA (DVB37_07450): recombinase RecA [K03553]
  DVB37_07170: DNA polymerase I [K02335; EC 2.7.7.7]
  ruvA (DVB37_04425): Holliday junction branch migration protein RuvA [K03550]
  ruvB (DVB37_04410): Holliday junction branch migration DNA helicase RuvB [K03551; EC 5.6.2.4]
  ruvC (DVB37_04430): crossover junction endodeoxyribonuclease RuvC [K01159; EC 3.1.21.10]
  recG (DVB37_12925): ATP-dependent DNA helicase RecG [K03655; EC 5.6.2.4]
  DVB37_08135: DNA polymerase III subunit alpha [K02337; EC 2.7.7.7]
  DVB37_00010: DNA polymerase III subunit beta [K02338; EC 2.7.7.7]
  DVB37_21130: DNA polymerase III subunit gamma/tau [K02343; EC 2.7.7.7]
  DVB37_20120: DNA polymerase III subunit delta [K02340; EC 2.7.7.7]
  holB (DVB37_10900): DNA polymerase III subunit delta' [K02341; EC 2.7.7.7]
  DVB37_02985: DNA polymerase III subunit epsilon [K02342; EC 2.7.7.7]
  DVB37_20250: 3'-5' exonuclease [K02342; EC 2.7.7.7]
  DVB37_06090: DNA polymerase III subunit chi [K02339; EC 2.7.7.7]
  DVB37_01800: primosomal protein N' [K04066; EC 5.6.2.4]
  priB (DVB37_07300): primosomal replication protein N [K02686]

The pathway described above: Homologous recombination - Achromobacter sp. B7
KEGG pathway achb03440
Class: Genetic Information Processing > Replication and repair
